Organism: Haloferax elongans ATCC BAA-1513. Proteins placed by automatic annotation (unreviewed entries).

Sub-pathway: menaquinol from 1,4-dihydroxy-2-naphthoate
Step 1 of 2: 1,4-dihydroxy-2-naphthoate polyprenyltransferase (EC 2.5.1.74). Genes: menA (C453_09733, M0HQS1)
  an all-trans-polyprenyl diphosphate + 1,4-dihydroxy-2-naphthoate + H(+) = a 2-demethylmenaquinol + CO2 + diphosphate [RHEA:26478]

Not placed at a step:
Member: o-succinylbenzoate synthase (EC 4.2.1.113). Genes: menC (C453_09728, M0HQW0)
  (1R,6R)-6-hydroxy-2-succinyl-cyclohexa-2,4-diene-1-carboxylate = 2-succinylbenzoate + H2O [RHEA:10196]
Member: o-succinylbenzoate--CoA ligase (EC 6.2.1.26). Genes: menE (C453_09298, M0HNE5)
  2-succinylbenzoate + ATP + CoA = 2-succinylbenzoyl-CoA + AMP + diphosphate [RHEA:17009]
Member: 2-succinyl-5-enolpyruvyl-6-hydroxy-3-cyclohexene-1-carboxylic-acid synthase (EC 2.2.1.9). Genes: menD (C453_09768, M0HNE3)
  isochorismate + 2-oxoglutarate + H(+) = 5-enolpyruvoyl-6-hydroxy-2-succinyl-cyclohex-3-ene-1-carboxylate + CO2 [RHEA:25593]
Member: 1,4-dihydroxy-2-naphthoyl-CoA synthase (EC 4.1.3.36). Genes: menB (C453_09748, M0HNM5)
  2-succinylbenzoyl-CoA + H(+) = 1,4-dihydroxy-2-naphthoyl-CoA + H2O [RHEA:26562]

Pathway: menaquinone biosynthesis (quinol/quinone metabolism) in Haloferax elongans ATCC BAA-1513.
